Organism: Vagococcus fluvialis bH819. Proteins placed by automatic annotation (unreviewed entries).

Sub-pathway: carbamoyl phosphate from bicarbonate
Step 1 of 1: carbamoyl-phosphate synthase (glutamine-hydrolyzing) (EC 6.3.5.5). Genes: carA (FM121_07010, A0A1X6WND1)
  hydrogencarbonate + L-glutamine + 2 ATP + H2O = carbamoyl phosphate + L-glutamate + 2 ADP + phosphate + 2 H(+) [RHEA:18633]
  L-glutamine + H2O = L-glutamate + NH4(+) [RHEA:15889]
Step 1 of 1: carbamoyl-phosphate synthase (glutamine-hydrolyzing) (EC 6.3.5.5); carbamoyl-phosphate synthase (ammonia) (EC 6.3.4.16). Genes: carB (FM121_07005, A0A1X6WNM4)
  hydrogencarbonate + L-glutamine + 2 ATP + H2O = carbamoyl phosphate + L-glutamate + 2 ADP + phosphate + 2 H(+) [RHEA:18633]
  hydrogencarbonate + NH4(+) + 2 ATP = carbamoyl phosphate + 2 ADP + phosphate + 2 H(+) [RHEA:18029]

Not placed at a step:
Other members. Genes: argR (FM121_04695, A0A1X6WM11), argR (FM121_06165, A0A1X6WN31)

Pathway: L-arginine biosynthesis (amino-acid biosynthesis) in Vagococcus fluvialis bH819.
